Organism: Aidingimonas halophila. Proteins placed by automatic annotation (unreviewed entries).

Member: aconitate hydratase (EC 4.2.1.3); 2-methylisocitrate dehydratase (EC 4.2.1.99). Genes: SAMN05443545_105131 (A0A1H3B6K9)
  citrate = D-threo-isocitrate [RHEA:10336]
  (2S,3R)-3-hydroxybutane-1,2,3-tricarboxylate = 2-methyl-cis-aconitate + H2O [RHEA:17941]
Member: methylisocitrate lyase (EC 4.1.3.30). Genes: prpB (SAMN05443545_104379, A0A1H3A728)
  (2S,3R)-3-hydroxybutane-1,2,3-tricarboxylate = pyruvate + succinate [RHEA:16809]
Member: 2-methylcitrate dehydratase (EC 4.2.1.79). Genes: SAMN05443545_104381 (A0A1H3A7B5)
  (2S,3S)-2-methylcitrate = 2-methyl-cis-aconitate + H2O [RHEA:17725]

Pathway: propanoate degradation (organic acid metabolism) in Aidingimonas halophila.
